Organism: Secale cereale. Proteins placed by automatic annotation (unreviewed entries).

Other members. Genes: G8CLY0

Pathway: protein glycosylation (protein modification) in Secale cereale.
